A KEGG organism pathway
Organism: Denitrovibrio acetiphilus (Prokaryotes > Bacteria > Deferribacterota > Denitrovibrio)
The steps and any description are KEGG's general ones. This genome's genes are matched to them by orthology.

Reaction sequence 1:
1) Phosphatidate => CDP-diacylglycerol. CTP + Phosphatidate <=> Diphosphate + CDP-diacylglycerol (R01799, EC 2.7.7.41). Catalysed by phosphatidate cytidylyltransferase: Dacet_0498.
2) CDP-diacylglycerol => Phosphatidylserine. CDP-diacylglycerol + L-Serine <=> CMP + Phosphatidylserine (R01800, EC 2.7.8.8). Catalysed by CDP-diacylglycerol---serine O-phosphatidyltransferase: Dacet_0470.
3) Phosphatidylserine => Phosphatidylethanolamine. Phosphatidylserine <=> Phosphatidylethanolamine + CO2 (R02055, EC 4.1.1.65). Catalysed by phosphatidylserine decarboxylase: Dacet_0469.

Further reactions:
1,2-Diacyl-sn-glycerol => Phosphatidate. ATP + 1,2-Diacyl-sn-glycerol <=> ADP + Phosphatidate (R02240, EC 2.7.1.107). Catalysed by diacylglycerol kinase (ATP): Dacet_0092.
sn-Glycerol 3-phosphate <=> Glycerone phosphate. sn-Glycerol 3-phosphate + NAD+ <=> Glycerone phosphate + NADH + H+ (R00842, EC 1.1.1.94). Catalysed by glycerol-3-phosphate dehydrogenase (NAD(P)+): Dacet_0406.
1-Acyl-sn-glycerol 3-phosphate => Phosphatidate. Phosphatidate + CoA <=> 1-Acyl-sn-glycerol 3-phosphate + Acyl-CoA (R02241, EC 2.3.1.51). Catalysed by 1-acyl-sn-glycerol-3-phosphate acyltransferase: Dacet_1439.
sn-Glycerol 3-phosphate <=> Glycerone phosphate. sn-Glycerol 3-phosphate + NADP+ <=> Glycerone phosphate + NADPH + H+ (R00844, EC 1.1.1.94). Catalysed by glycerol-3-phosphate dehydrogenase (NAD(P)+): Dacet_0406.
sn-Glycerol 3-phosphate => 1-Acyl-sn-glycerol 3-phosphate. Acyl phosphate + sn-Glycerol 3-phosphate <=> 1-Acyl-sn-glycerol 3-phosphate + Orthophosphate (R12241, EC 2.3.1.275). Catalysed by acyl phosphate:glycerol-3-phosphate acyltransferase: Dacet_1322.
CDP-diacylglycerol => Phosphatidylglycerophosphate. CDP-diacylglycerol + sn-Glycerol 3-phosphate <=> CMP + Phosphatidylglycerophosphate (R01801, EC 2.7.8.5). Catalysed by CDP-diacylglycerol---glycerol-3-phosphate 3-phosphatidyltransferase: Dacet_1320.

Other genes on the map:
Dacet_2605: Phospholipase
Dacet_2794: phosphatidylglycerophosphatase

The pathway described above: Glycerophospholipid metabolism - Denitrovibrio acetiphilus
KEGG pathway dap00564
Class: Metabolism > Lipid metabolism

Modules complete in this genome:
Phosphatidylethanolamine (PE) biosynthesis, PA => PS => PE (M00093)
